A KEGG organism pathway
Organism: Delphinus delphis (saddleback dolphin) (Eukaryotes > Animals > Mammals > Artiodactyla)
Genes are placed on KEGG's reference pathway by orthology. The organism may not use every step.

Interactions and regulation (reference wiring, genes placed by orthology):
- HGS binds TSG101.
- PPIA/132413708 [PPIA]/132425390 [PPIA] binds TNPO3.
- TNPO3 binds CPSF7/CPSF6.
- CPSF7/CPSF6 binds TNPO3.
- TNPO3 binds PPIA/132413708 [PPIA]/132425390 [PPIA].
- RAN/132437372 [RAN] binds XPO1.
- AFF4 binds CDK9, CCNT2/CCNT1 and MLLT1/MLLT3.
- CDK9 phosphorylates NELFA/NELFB and SUPT4H1/SUPT5H.

Genes:
- FURIN (132420708): (RefSeq) furin [K01349; EC 3.4.21.75]
- CDK9 (132427048): (RefSeq) cyclin-dependent kinase 9 [K02211; EC 2.7.11.22, 2.7.11.23]
- 132413708: peptidyl-prolyl cis-trans isomerase A-like isoform X1 [K03767; EC 5.2.1.8]
- 132425390: peptidyl-prolyl cis-trans isomerase A-like [K03767; EC 5.2.1.8]
- PPIA (132430875): (RefSeq) peptidyl-prolyl cis-trans isomerase A isoform X1 [K03767; EC 5.2.1.8]
- 132431655: C-C chemokine receptor type 5 [K04180]
- CXCR4 (132428191): C-X-C chemokine receptor type 4 [K04189]
- EP300 (132434106): (RefSeq) histone acetyltransferase p300 [K04498; EC 2.3.1.48]
- CREBBP (132437967): (RefSeq) CREB-binding protein isoform X1 [K04498; EC 2.3.1.48]
- KAT2A (132414112): (RefSeq) histone acetyltransferase KAT2A isoform X1 [K06062; EC 2.3.1.48]
- KAT2B (132425121): (RefSeq) histone acetyltransferase KAT2B isoform X1 [K06062; EC 2.3.1.48]
- CD4 (132434398): T-cell surface glycoprotein CD4 [K06454]
- BST2 (132421858): bone marrow stromal cell antigen 2 [K06731]
- RAN (132435803): (RefSeq) GTP-binding nuclear protein Ran isoform X1 [K07936]
- 132437372: GTP-binding nuclear protein Ran-like [K07936]
- PIN1 (132421782): (RefSeq) peptidyl-prolyl cis-trans isomerase NIMA-interacting 1 [K09578; EC 5.2.1.8]
- MAP1A (132420569): microtubule-associated protein 1 [K10429]
- MAP1S (132422919): microtubule-associated protein 1 [K10429]
- MAP1B (132423509): microtubule-associated protein 1 [K10429]
- SMARCB1 (132436054): (RefSeq) SWI\/SNF-related matrix-associated actin-dependent regulator of chromatin subfamily B member 1 isoform X1 [K11648]
- 132435160: E3 SUMO-protein ligase RanBP2 [K12172; EC 2.3.2.-]
- HGS (132415306): hepatocyte growth factor-regulated tyrosine kinase substrate [K12182]
- TSG101 (132429820): ESCRT-I complex subunit TSG101 [K12183]
- CHMP6 (132414162): charged multivesicular body protein 6 [K12195]
- PDCD6IP (132432141): programmed cell death 6-interacting protein [K12200]
- XPO1 (132434876): (RefSeq) exportin-1 isoform X1 [K14290]
- NUP153 (132432803): nuclear pore complex protein Nup153 [K14296]
- CPSF7 (132429968): cleavage and polyadenylation specificity factor subunit 6/7 [K14398]
- CPSF6 (132433877): cleavage and polyadenylation specificity factor subunit 6/7 [K14398]
- 132423939: interferon-induced GTP-binding protein Mx [K14754]
- SUPT4H1 (132414211): transcription elongation factor SPT4 [K15171]
- SUPT5H (132417053): transcription elongation factor SPT5 [K15172]
- NELFA (132426208): negative elongation factor A [K15179]
- NELFB (132426889): negative elongation factor B [K15180]
- AFF4 (132423290): AF4/FMR2 family member 4 [K15185]
- MLLT1 (132422687): (RefSeq) protein ENL isoform X1 [K15187]
- MLLT3 (132427371): (RefSeq) protein AF-9 [K15187]
- CCNT2 (132428671): cyclin T [K15188]
- CCNT1 (132433637): cyclin T [K15188]
- TNPO3 (132431191): transportin-3 [K15436]
- BICD2 (132427498): protein bicaudal D [K18739]
- BICD1 (132434480): protein bicaudal D [K18739]
- SAMHD1 (132437571): deoxynucleoside triphosphate triphosphohydrolase SAMHD1 [K22544; EC 3.1.5.-]
- MDFIC (132430707): MyoD family inhibitor domain-containing protein [K27688]

This pathway is Viral life cycle - HIV-1 - Delphinus delphis (saddleback dolphin).
KEGG pathway ddp03250
Class: Genetic Information Processing > Information processing in viruses
